Our previous approach using 5,6,7-trisubstituted 3-benzyl-4-chromanone for the reported synthesis of cremastranone (bold arrow) [] and the alternative pathway (normal arrow)
Synthesis of Natural Homoisoflavonoids Having Either 5,7-Dihydroxy-6-methoxy or 7-Hydroxy-5,6-dimethoxy Groups. Hyungjun Lee, et al. Molecules. 2016 Aug;21(8):1058. PMC5139345, S1
